EMBL GEMs Streptomyces lydicus 103: Tyrosine metabolism
Organism: Streptomyces lydicus 103
6 reactions and 6 genes.
The model file names no subsystems; reactions are grouped by the subsystem or pathway that their identifiers have in BiGG, VMH, KEGG or MetaCyc, so a group may be only a fragment of its pathway.

1. 4 Hydroxyphenylpyruvateoxygen oxidoreductase (34HPPOR), EC 1.13.11.27
   3-(4-Hydroxyphenyl)pyruvate + O2 => CO2 + Homogentisate  (cytosol)
   Genes: WP_069571457.1 or WP_099055507.1

2. Homogentisateoxygen 1 2 oxidoreductase  decyclizing (HGNTOR), EC 1.13.11.5
   O2 + Homogentisate => H+ + 4 Maleylacetoacetate  (cytosol)
   Genes: WP_069568641.1

3. Maleylacetoacetate isomerase (MACACI), EC 5.2.1.2
   4 Maleylacetoacetate => 4 Fumarylacetoacetate  (cytosol)

4. Fumarylacetoacetase (FUMAC), EC 3.7.1.2
   H2O + 4 Fumarylacetoacetate => Acetoacetate + Fumarate + H+  (cytosol)
   Genes: WP_069567029.1

5. 5 carboxymethyl 2 hydroxymuconate delta isomerase (5CM2HMUDI), EC 5.3.3.10
   5-Carboxymethyl-2-hydroxymuconate => 5-Carboxy-2-oxohept-3-enedioate  (cytosol)

6. 2-hydroxyhepta-2,4-diene-1,7-dioate isomerase (HHDDI)
   2-Hydroxyhepta-2-4-dienedioate <=> 2-Oxohept-3-ene-1,7-dioate  (cytosol)
   Genes: WP_069567570.1 or WP_069574187.1